Organism: Spirodela polyrhiza
Source: MapMan bin assignment (MapMan store resource 545)

Genes assigned to this bin (1):
- spipo24g0030900

MapMan bin: Protein biosynthesis > ribosome biogenesis > large ribosomal subunit (LSU) > LSU processome > 60S ribosomal subunit cytoplasmic maturation > regulatory GTPase (EFL1)
Identifier: 17.1.2.2.3.4
Parent bin: Protein biosynthesis > ribosome biogenesis > large ribosomal subunit (LSU) > LSU processome > 60S ribosomal subunit cytoplasmic maturation
